Organism: Chinchilla lanigera
Source: Rat Genome Database Pathway Ontology annotations
Evidence codes: ISO sequence orthology

Genes annotated directly: ISO from PID (14):
Cish Csf2rb Grb2 Il5 Il5ra Jak2 Lyn Pik3ca Pik3r1 Pim1 Ptpn11 Sdcbp Stat5a Stat5b

Pathway: interleukin-5 signaling pathway
Interleukin-5 signaling plays important roles in the function of hematopoietic cells.
Identifier: PW:0000969
Synonyms: Il-5 signaling pathway
Parent terms: is a interleukin-3/interleukin-5/GM-CSF mediated signaling pathway
